MapMan bin: Cytoskeleton organisation > microtubular network > microtubule Tubulin heterodimer formation > Augmin gamma-Tubulin Ring Complex recruiting complex > component AUG7
Species: Aegilops tauschii
Database: MapMan bin assignment (PLAZA 5.0)
Identifier: 20.1.2.2.7
Parent bin: Cytoskeleton organisation > microtubular network > microtubule Tubulin heterodimer formation > Augmin gamma-Tubulin Ring Complex recruiting complex

Genes assigned to this bin (1):
- AET3Gv20849000
